Organism: Actinokineospora bangkokensis. Proteins placed by automatic annotation (unreviewed entries).

Sub-pathway: S-adenosyl-L-methionine from L-methionine
Step 1 of 1: methionine adenosyltransferase (EC 2.5.1.6). Genes: metK (BJP25_25075, A0A1Q9LI43)
  L-methionine + ATP + H2O = S-adenosyl-L-methionine + phosphate + diphosphate [RHEA:21080]

Pathway: S-adenosyl-L-methionine biosynthesis (amino-acid biosynthesis) in Actinokineospora bangkokensis.
